L-arginine biosynthesis II (acetyl cycle)

Organism: Brassica rapa ssp. Pekinensis
Source: ChinesecabbageCyc enzyme list, placed on PMN pathways by enzyme name (computationally predicted pathway/genome database)

Identifier: ARGSYNBSUB-PWY
Pathway class: L-arginine Biosynthesis
Linked pathways: L-glutamate -> L-glutamate Biosynthesis
Evidence in the reference record: computational

Summary (from the reference record of this pathway):
In bacteria, fungi and plants, arginine is synthesized from ornithine. Ornithine can be formed either from the liner pathway (arginine biosynthesis I (via L-ornithine)), or from the cyclic pathway (depicted here). In the linear pathway, acetylornithine deacetylase (NAOD) is required for releasing ornithine from acetylornithine. NAOD activity has not been reported in plants. In the cyclic pathway, acetylornithine:N-acetylglutamate actyltransferase is required for releasing ornithine from acetylornithine. Arabidopsis homologs have been identified for catalyzing each of the steps in arginine biosynthesis. Yet, none has been demonstrated with enzyme activity experimentally.

Steps:
1. acetyl-CoA + L-glutamate => N-acetyl-L-glutamate + coenzyme A + H+ (EC 2.3.1.1; N-ACETYLTRANSFER-RXN)
   enzyme: N-acetylglutamate synthase, encoded by BRAA03G062160.3.5C, BRAA04G027730.3.5C, BRAA05G007900.3.5C, BRAA05G014430.3.5C, BRAA01G001250.3.5C, BRAA07G016970.3.5C, BRAA07G043630.3.5C
2. N-acetyl-L-glutamate + ATP => N-acetylglutamyl-phosphate + ADP (EC 2.7.2.8; ACETYLGLUTKIN-RXN)
   enzyme: acetylglutamate kinase, encoded by BRAA04G003490.3.5C, BRAA09G050050.3.5C
   follows step 5
3. H+ + N-acetylglutamyl-phosphate + NADPH => N-acetyl-L-glutamate 5-semialdehyde + NADP+ + phosphate (EC 1.2.1.38; N-ACETYLGLUTPREDUCT-RXN)
   enzyme: N-acetylglutamylphosphate reductase, encoded by BRAA09G015760.3.5C
4. L-glutamate + N-acetyl-L-glutamate 5-semialdehyde <=> N-acetyl-L-ornithine + 2-oxoglutarate (EC 2.6.1.11; ACETYLORNTRANSAM-RXN)
   enzyme: N-acetylornithine aminotransferase, encoded by BRAA07G043840.3.5C, BRAA02G026590.3.5C, BRAA02G026630.3.5C
5. L-glutamate + N-acetyl-L-ornithine => N-acetyl-L-glutamate + L-ornithine (EC 2.3.1.35; GLUTAMATE-N-ACETYLTRANSFERASE-RXN)
   enzyme: acetylornithine acetyltransferase, encoded by BRAA04G027730.3.5C, BRAA05G007900.3.5C
6. 2 ATP + L-glutamine + hydrogen carbonate + H2O => L-glutamate + carbamoyl phosphate + 2 ADP + phosphate + 2 H+ (EC 6.3.5.5; CARBPSYN-RXN)
   enzyme: carbamoyl phosphate synthetase, encoded by BRAA09G036690.3.5C, BRAA07G035520.3.5C, BRAA02G019850.3.5C, BRAA02G032400.3.5C
7. L-ornithine + carbamoyl phosphate <=> H+ + L-citrulline + phosphate (EC 2.1.3.3; ORNCARBAMTRANSFER-RXN)
   enzyme: ornithine carbamoyltransferase, encoded by BRAA07G028870.3.5C, BRAA02G023500.3.5C
   follows step 5
8. L-aspartate + L-citrulline + ATP => H+ + L-arginino-succinate + diphosphate + AMP (EC 6.3.4.5; ARGSUCCINSYN-RXN)
   enzyme: argininosuccinate synthase, encoded by BRAA03G052940.3.5C, BRAA01G015610.3.5C, BRAA08G020880.3.5C
9. L-arginino-succinate => L-arginine + fumarate (EC 4.3.2.1; ARGSUCCINLYA-RXN)
   enzyme: argininosuccinate lyase, encoded by BRAA10G027200.3.5C

Genes (23): BRAA03G062160.3.5C, BRAA04G027730.3.5C, BRAA05G007900.3.5C, BRAA05G014430.3.5C, BRAA01G001250.3.5C, BRAA07G016970.3.5C, BRAA07G043630.3.5C, BRAA04G003490.3.5C, BRAA09G050050.3.5C, BRAA09G015760.3.5C, BRAA07G043840.3.5C, BRAA02G026590.3.5C, BRAA02G026630.3.5C, BRAA09G036690.3.5C, BRAA07G035520.3.5C, BRAA02G019850.3.5C, BRAA02G032400.3.5C, BRAA07G028870.3.5C, BRAA02G023500.3.5C, BRAA03G052940.3.5C, BRAA01G015610.3.5C, BRAA08G020880.3.5C, BRAA10G027200.3.5C
